Asparagine biosynthesis III

Organism: Ananas comosus
Source: Plant Reactome R-ACO-1119354; GO: L-asparagine biosynthetic process (GO:0070981)

Inferred computationally, by protein orthology, from the curated rice pathway; names of forms and residue numbers follow that pathway's proteins.

Part of: Amino acid biosynthesis

Steps (the source gives no order):

(1) Formation of L-Asn catalyzed by asparagine synthase
L-Gln + L-Asp + ATP + H2O → PPi + L-Glu + L-Asn + AMP
Compartment: cytosol
Catalysed by: LOC109711842, asparagine synthase (glutamine-hydrolyzing) activity (EC 6.3.5.4)
Where:
  L-Gln = L-glutamine zwitterion
  L-Asp = L-aspartate(1-)
  L-Glu = L-glutamate(1-)
  L-Asn = L-asparagine zwitterion
Follows, from another pathway: Aspartate aminotransferase (in Aspartate biosynthesis I)

(2) Aspartate--ammonia ligase
L-Asp + NH3 + ATP → PPi + L-Asn + AMP
Compartment: cytosol
Catalysed by: LOC109711842, aspartate-ammonia ligase activity (EC 6.3.1.1)

Members (1): LOC109711842